A KEGG organism pathway
Organism: Barrientosiimonas endolithica (Prokaryotes > Bacteria > Actinomycetota > Barrientosiimonas)
Derived from the reference map by orthology, which does not show that the pathway is active here.

[Reactions]
di-trans,poly-cis-Undecaprenyl diphosphate => di-trans,poly-cis-Undecaprenyl phosphate. di-trans,poly-cis-Undecaprenyl diphosphate + H2O <=> di-trans,poly-cis-Undecaprenyl phosphate + Orthophosphate (R05627, EC 3.6.1.27). Catalysed by undecaprenyl-diphosphatase: uppP (GCM100_10810).
UDP-N-acetyl-D-glucosamine + di-trans,poly-cis-Undecaprenyl phosphate => N-Acetyl-alpha-D-glucosaminyl-diphospho-ditrans,octacis-undecaprenol. UDP-N-acetyl-D-glucosamine + di-trans,poly-cis-Undecaprenyl phosphate <=> N-Acetyl-alpha-D-glucosaminyl-diphospho-ditrans,octacis-undecaprenol + UMP (R12859, EC 2.7.8.33). Catalysed by UDP-GlcNAc:undecaprenyl-phosphate/decaprenyl-phosphate GlcNAc-1-phosphate transferase: GCM100_08920.

This pathway is Teichoic acid biosynthesis - Barrientosiimonas endolithica.
KEGG pathway bei00552
Class: Metabolism > Glycan biosynthesis and metabolism
